Organism: Vibrio sinaloensis DSM 21326. Proteins placed by automatic annotation (unreviewed entries).

Sub-pathway: L-seryl-tRNA(Sec) from L-serine and tRNA(Sec)
Step 1 of 1: serine--tRNA ligase (EC 6.1.1.11). Genes: serS (VISI1226_17810, E8M8L8)
  tRNA(Sec) + L-serine + ATP = L-seryl-tRNA(Sec) + AMP + diphosphate + H(+) [RHEA:42580]
  tRNA(Ser) + L-serine + ATP = L-seryl-tRNA(Ser) + AMP + diphosphate + H(+) [RHEA:12292]

Pathway: selenocysteinyl-tRNA(Sec) biosynthesis (aminoacyl-trna biosynthesis) in Vibrio sinaloensis DSM 21326.
